Organism: Miscanthus sinensis
Source: MapMan bin assignment (PLAZA 5.0)

Genes assigned to this bin (4):
Misin01G053900 Misin02G038500 Misin05G083700 Misin06G083500

MapMan bin: Protein modification > targeting peptide maturation > plastid > plastidial protease (EGY)
Identifier: 18.11.3.1
Parent bin: Protein modification > targeting peptide maturation > plastid
